# Toluene degradation - Bordetella trematum
KEGG pathway btrm00623
Organism: Bordetella trematum (Prokaryotes > Bacteria > Betaproteobacteria > Bordetella)
Derived from the reference map by orthology, which does not show that the pathway is active here.
Only part of this genome's gene assignments is listed here.
Class: Metabolism > Xenobiotics biodegradation and metabolism

[Reactions]
* Toluene => Benzyl alcohol. Benzyl alcohol + 2 Oxidized ferredoxin + H2O <=> Toluene + Oxygen + 2 Reduced ferredoxin + 2 H+ (R02550, EC 1.14.15.26, 1.14.13.-). Catalysed by toluene monooxygenase electron transfer component: dmpP_1 (SAMEA390648701722).
* Toluene => 3-Cresol. Toluene + Oxygen + NADPH + H+ <=> 3-Cresol + NADP+ + H2O (R03562, EC 1.14.13.-). Catalysed by toluene monooxygenase electron transfer component: dmpP_1.
* Toluene => 4-Cresol. Toluene + NADH + H+ + Oxygen <=> 4-Cresol + NAD+ + H2O (R05666, EC 1.14.13.236). Catalysed by toluene monooxygenase electron transfer component: dmpP_1.
* 4-Methylcatechol => 3-Methyl-cis,cis-hexadienedioate. 4-Methylcatechol + Oxygen <=> 3-Methyl-cis,cis-hexadienedioate (R05299, EC 1.13.11.1). Catalysed by catechol 1,2-dioxygenase: catA2 (SAMEA390648701946).
* 3-Methyl-cis,cis-hexadienedioate => 4-Methylmuconolactone. 4-Methylmuconolactone <=> 3-Methyl-cis,cis-hexadienedioate (R05300, EC 5.5.1.1). Catalysed by muconate cycloisomerase: catB1 (SAMEA390648701947), catB3_1 (SAMEA390648702396), catB3_2 (SAMEA390648702879).
* 3-Methyl-cis,cis-hexadienedioate <=> 3-Methylmuconolactone (R09229, EC 5.5.1.1). Catalysed by muconate cycloisomerase: catB1, catB3_1, catB3_2.
* 3-Chloro-2-methyldienelactone => 3-Chloro-2-methylmaleylacetate. 3-Chloro-2-methyldienelactone + H2O <=> 3-Chloro-2-methylmaleylacetate (R09220, EC 3.1.1.45). Catalysed by carboxymethylenebutenolidase: clcD (SAMEA390648704074).
* 2-Chloro-5-methyl-cis-dienelactone => 2-Chloro-5-methylmaleylacetate. 2-Chloro-5-methyl-cis-dienelactone + H2O <=> 2-Chloro-5-methylmaleylacetate (R09222, EC 3.1.1.45). Catalysed by carboxymethylenebutenolidase: clcD.
